Organism: Arabidopsis thaliana
Source: MapMan bin assignment (Mercator4 X4, Ensembl Plants 39)

Genes assigned to this bin (1):
- AT2G04700 (ferredoxin thioredoxin reductase catalytic beta chain family protein)

MapMan bin: Redox homeostasis > chloroplast redox homeostasis > ferredoxin-dependent thioredoxin reductase (FTR) complex > beta subunit
Identifier: 10.5.1.2
Parent bin: Redox homeostasis > chloroplast redox homeostasis > ferredoxin-dependent thioredoxin reductase (FTR) complex
